Organism: Glycine max
Source: MapMan bin assignment (PLAZA 5.0)

Genes assigned to this bin (2):
- LOC100782776 (mediator of RNA polymerase II transcription subunit 27)
- LOC100796886 (mediator of RNA polymerase II transcription subunit 27)

MapMan bin: RNA biosynthesis > RNA polymerase II-dependent transcription > transcription co-activation > MEDIATOR complex > tail module > component MED3/MED27
Identifier: 15.3.4.4.3.2
Parent bin: RNA biosynthesis > RNA polymerase II-dependent transcription > transcription co-activation > MEDIATOR complex > tail module
